L-cysteine biosynthesis in Streptomyces vietnamensis

Class: Amino-acid biosynthesis. Proteins placed by automatic annotation (unreviewed entries).

Sub-pathway: L-cysteine from L-homocysteine and L-serine
Step 1 of 2: cystathionine beta-synthase (EC 4.2.1.22). Genes: SVTN_15040 (A0A0B5I7A7)
  L-homocysteine + L-serine = L,L-cystathionine + H2O [RHEA:10112]
